MapMan bin: Protein biosynthesis > translation initiation > Pre-Initiation Complex (PIC) module > eIF2 Met-tRNA binding factor activity > eIF2 Met-tRNA binding factor complex > eIF2-alpha component activity > regulatory protein (GCN20) of eIF2-alpha kinase activity
Species: Solanum lycopersicum
Database: MapMan bin assignment (MapMan store resource 539)
Identifier: 17.3.1.2.1.1.4
Parent bin: Protein biosynthesis > translation initiation > Pre-Initiation Complex (PIC) module > eIF2 Met-tRNA binding factor activity > eIF2 Met-tRNA binding factor complex > eIF2-alpha component activity

Genes assigned to this bin (1):
- ABCF4 (ABC transporter F family member 4)
